Selenocysteinyl-tRNA(Sec) biosynthesis in Pseudoclavibacter chungangensis

Class: Aminoacyl-tRNA biosynthesis. Proteins placed by automatic annotation (unreviewed entries).

Sub-pathway: L-seryl-tRNA(Sec) from L-serine and tRNA(Sec)
Step 1 of 1: serine--tRNA ligase (EC 6.1.1.11). Genes: serS (F8O01_14620, A0A7J5BQM8)
  tRNA(Sec) + L-serine + ATP = L-seryl-tRNA(Sec) + AMP + diphosphate + H(+) [RHEA:42580]
  tRNA(Ser) + L-serine + ATP = L-seryl-tRNA(Ser) + AMP + diphosphate + H(+) [RHEA:12292]
